Pathway: Integrated stress response (ISR) signaling pathway - Pelecanus crispus (Dalmatian pelican)
KEGG pathway pcri04156
Organism: Pelecanus crispus (Dalmatian pelican) (Eukaryotes > Animals > Birds > other Neoaves)
The steps and any description are KEGG's general ones. This genome's genes are matched to them by orthology.
Class: Cellular Processes > Cell growth and death

Genes
HSPA5 (104024688): 78 kDa glucose-regulated protein [K09490; EC 5.6.1.10]
EIF2AK3 (104032583): eukaryotic translation initiation factor 2-alpha kinase 3 [K08860; EC 2.7.11.1]
EIF2AK2 (104024784): interferon-induced, double-stranded RNA-activated protein kinase [K16195; EC 2.7.11.1]
EIF2AK4 (104023814): eukaryotic translation initiation factor 2-alpha kinase 4 [K16196; EC 2.7.11.1]
GABARAPL2 (104026780): gamma-aminobutyric acid receptor-associated protein-like 2 [K08341]
GABARAPL1 (104032083): gamma-aminobutyric acid receptor-associated protein-like 1 [K08341]
HSP90AA1 (104024957): heat shock protein HSP 90-alpha [K04079]
HSP90AB1 (104037911): heat shock protein HSP 90-beta [K04079]
CHCHD2 (104024208): coiled-coil-helix-coiled-coil-helix domain-containing protein 2, mitochondrial [K22758]
CHCHD10 (104030943): coiled-coil-helix-coiled-coil-helix domain-containing protein 10, mitochondrial [K22759]
OMA1 (104038519): metalloendopeptidase OMA1, mitochondrial [K23010; EC 3.4.24.-]
LONP1 (104034829): lon protease homolog, mitochondrial isoform X1 [K08675; EC 3.4.21.53]
EIF2AK1 (104027544): eukaryotic translation initiation factor 2-alpha kinase 1 [K16194; EC 2.7.11.1]
EIF2S1 (104031676): eukaryotic translation initiation factor 2 subunit 1 [K03237]
EIF2S2 (104024337): eukaryotic translation initiation factor 2 subunit 2 [K03238]
EIF2S3 (104024946): eukaryotic translation initiation factor 2 subunit 3 [K03242]
EIF2B1 (104038139): translation initiation factor eIF-2B subunit alpha [K03239]
EIF2B2 (104037825): translation initiation factor eIF-2B subunit beta [K03754]
EIF2B3 (104027261): translation initiation factor eIF-2B subunit gamma [K03241]
EIF2B5 (104034090): translation initiation factor eIF-2B subunit epsilon [K03240]
PPP1R15B (104034015): protein phosphatase 1 regulatory subunit 15B [K17558]
PPP1CB (104025441): serine/threonine-protein phosphatase PP1-beta catalytic subunit [K06269; EC 3.1.3.16]
PPP1CC (104037435): serine/threonine-protein phosphatase PP1-gamma catalytic subunit [K06269; EC 3.1.3.16]
ATF4 (104026495): cyclic AMP-dependent transcription factor ATF-4 [K04374]
ATF3 (104028858): cyclic AMP-dependent transcription factor ATF-3 [K09032]
104033452: tumor necrosis factor receptor superfamily member 10B-like [K04722]
HSPA9 (104034110): stress-70 protein, mitochondrial [K04043]
HSPD1 (104024864): 60 kDa heat shock protein, mitochondrial [K04077; EC 5.6.1.7]
GRB10 (104037457): growth factor receptor-bound protein 10 [K20064]
MTOR (104034442): serine/threonine-protein kinase mTOR [K07203; EC 2.7.11.1]
RPTOR (104027307): regulatory-associated protein of mTOR [K07204]
104031177: DEP domain-containing mTOR-interacting protein-like [K20402]
DEPTOR (104034402): DEP domain-containing mTOR-interacting protein [K20402]
MLST8 (104024311): target of rapamycin complex subunit LST8 [K08266]
TTI1 (104031920): TELO2-interacting protein 1 homolog [K20403]
CHAC2 (104025990): cation transport regulator-like protein 2 [K07232; EC 4.3.2.7]
CHAC1 (104036904): cation transport regulator-like protein 1 [K07232; EC 4.3.2.7]
